Organism: Mus musculus
Source: Rat Genome Database disease ontology annotations
Evidence codes: ISO sequence orthology

Genes annotated directly (1):
- Trim2 (tripartite motif-containing 2): ISO from OMIM; ISO from ClinVar PMID:16199547

Disease: Charcot-Marie-Tooth disease type 2R
A Charcot-Marie-Tooth disease type 2 that has material basis in homozygous or compound heterozygous mutation in the TRIM2 gene on chromosome 4q.
Identifier: DOID:0110161
Synonyms: CHARCOT-MARIE-TOOTH DISEASE, AXONAL, AUTOSOMAL RECESSIVE, TYPE 2R; Charcot-Marie-Tooth disease, axonal, type 2R; CHARCOT-MARIE-TOOTH NEUROPATHY, AXONAL, TYPE 2R; Charcot-Marie-Tooth neuropathy, type 2R; CMT2R
Parent terms: is a Charcot-Marie-Tooth disease type 2; is a autosomal recessive disease
